Fatty acid activation in Simplicispira psychrophila DSM 11588
Subsystem of EMBL GEMs Simplicispira psychrophila DSM 11588, a genome-scale metabolic model of Simplicispira psychrophila DSM 11588. It holds 3 reactions and 4 genes.
The model file names no subsystems; reactions are grouped by the subsystem or pathway that their identifiers have in BiGG, VMH, KEGG or MetaCyc, so a group may be only a fragment of its pathway.

1. Fatty acid  CoA ligase  hexadecanoate (FACOAL160), EC 6.2.1.3
   ATP + CoA + Hexadecanoate (n-C16:0) => AMP + Palmitoyl-CoA (n-C16:0CoA) + Diphosphate  (cytosol)
   Genes: WP_027995107.1 or WP_027995158.1 or WP_027995815.1 or WP_027996034.1

2. Fatty acid  CoA ligase  hexadecenoate (FACOAL161)
   ATP + CoA + Hexadecenoate (n-C16:1) => AMP + Hexadecenoyl-CoA (n-C16:1CoA) + Diphosphate  (cytosol)
   Genes: WP_027995158.1 or WP_027996034.1

3. Fatty acid  CoA ligase  octadecenoate (FACOAL181)
   ATP + CoA + Octadecenoate (n-C18:1) => AMP + Octadecenoyl-CoA (n-C18:1CoA) + Diphosphate  (cytosol)
   Genes: WP_027995158.1 or WP_027996034.1